Morphine addiction - Ovis aries (sheep)
KEGG pathway oas05032
Organism: Ovis aries (sheep) (Eukaryotes > Animals > Mammals > Artiodactyla)
Derived from the reference map by orthology, which does not show that the pathway is active here.
Class: Human Diseases > Substance dependence

Morphine is an alkaloid from the plant extracts of opium poppy. Although morphine is highly effective for the treatment of pain, it is also known to be intensely addictive. We now know that the most important brain-reward circuit involves dopamine (DA) -containing neurons in the ventral tegmental area (VTA) of the midbrain and their target areas in the limbic forebrain, in particular, the nucleus accumbens (NAc) and frontal regions of cerebral cortex. Morphine can cause indirect excitation of VTA dopamine neurons by reducing inhibitory synaptic transmission mediated by GABAergic neurons. The chronic use of morphine is characterized by adaptive changes in neurons and neuronal communication; such adaptations (e.g., 'superactivation' of adenylyl cyclase) must underlie altered behaviour associated with morphine dependence and withdrawal syndrome, as well as drug-induced craving and relapse to drug use.

Interactions and regulation (reference wiring, genes placed by orthology):
  4-Aminobutanoate activates GABRA3 group (GABRA3, GABRA5, GABRA6, GABRA1, GABRA2, GABRA4, GABRB2, GABRB3, GABRB1, GABRG3, GABRG2, GABRG1, GABRD, GABRE, GABRQ, GABRP, GABRR3, 101110852 [GABRR], 101114365 [GABRR]) and GABBR2/GABBR1.
  GABBR2/GABBR1 activates GNAI2 group (GNAI2, GNAI3, GNAI1, GNAO1, GNB1, GNB2, GNB3, GNB4, GNB5, GNG2, GNG3, GNG4, GNG5, GNG7, GNG8, GNG10, GNG11, GNG12, GNG14, GNG13, GNGT1, GNGT2).
  GNAI2 group activates KCNJ6.
  Morphine sulfate (USP)/Morphine hydrochloride hydrate (JP19)/Morphine (BAN) activates OPRM1.
  OPRM1 activates GNAI2 group.
  GNAI2 group activates KCNJ3 group (KCNJ3, KCNJ6, KCNJ9, KCNJ5).
  GNAI2 group inhibits ADCY1 group (ADCY1, ADCY2, ADCY3, ADCY4, ADCY5, ADCY6, ADCY7, ADCY8, ADCY9) and CACNA1A/CACNA1B.
  ADCY1 group activates 3',5'-Cyclic AMP.
  3',5'-Cyclic AMP activates PRKACB/PRKACA.
  GRK2 group (GRK2, GRK3, GRK6, GRK5, GRK4, 101120060 [GRK4_5_6]) activates OPRM1 by phosphorylation.
  OPRM1 activates GNAS/101102411 [GNAS].
  GNAI2 group activates ADCY1 group.
  PRKACB/PRKACA activates GNAI2 group by phosphorylation.
  GNAS/101102411 [GNAS] activates ADCY1 group.
  Dopamine activates DRD1.
  DRD1 activates GNAS/101102411 [GNAS].
  ARRB1/ARRB2 binds OPRM1.
  PRKCA/PRKCB/PRKCG activates ADCY1 group.
  PRKCA/PRKCB/PRKCG activates GNAI2 group by phosphorylation.
  Adenosine activates ADORA1.

Genes:
  GRK2 (101108265): beta-adrenergic receptor kinase 1 isoform X1 [K00910; EC 2.7.11.15]
  GRK3 (101117366): beta-adrenergic receptor kinase 2 isoform X2 [K00910; EC 2.7.11.15]
  PRKCA (101110074): protein kinase C alpha type isoform X1 [K02677; EC 2.7.11.13]
  DRD1 (100568292): D(1A) dopamine receptor [K04144]
  OPRM1 (101104758): mu-type opioid receptor [K04215]
  ADORA1 (101109816): adenosine receptor A1 isoform X2 [K04265]
  CACNA1A (101120920): voltage-dependent P/Q-type calcium channel subunit alpha-1A isoform X1 [K04344]
  PRKACB (101108785): cAMP-dependent protein kinase catalytic subunit beta isoform X1 [K04345; EC 2.7.11.11]
  PRKACA (443094): cAMP-dependent protein kinase catalytic subunit alpha [K04345; EC 2.7.11.11]
  GNG12 (101115838): guanine nucleotide-binding protein G(I)/G(S)/G(O) subunit gamma-12 [K04347]
  GNG14 (106991180): putative guanine nucleotide-binding protein G(I)/G(S)/G(O) subunit gamma-14 [K04347]
  ARRB1 (101108418): beta-arrestin-1 isoform X1 [K04439]
  ARRB2 (101112493): beta-arrestin-2 isoform X1 [K04439]
  GNAO1 (101119495): guanine nucleotide-binding protein G(o) subunit alpha isoform X1 [K04534]
  GNB1 (101104166): guanine nucleotide-binding protein G(I)/G(S)/G(T) subunit beta-1 isoform X2 [K04536]
  GNB2 (101102864): guanine nucleotide-binding protein G(I)/G(S)/G(T) subunit beta-2 [K04537]
  GNB4 (101108976): guanine nucleotide-binding protein subunit beta-4 [K04538]
  GNB5 (101106267): guanine nucleotide-binding protein subunit beta-5 isoform X1 [K04539]
  GNG3 (101114066): guanine nucleotide-binding protein G(I)/G(S)/G(O) subunit gamma-3 [K04540]
  GNG4 (101114927): guanine nucleotide-binding protein G(I)/G(S)/G(O) subunit gamma-4 [K04541]
  GNG5 (101110631): guanine nucleotide-binding protein G(I)/G(S)/G(O) subunit gamma-5 [K04542]
  GNG7 (105611474): guanine nucleotide-binding protein G(I)/G(S)/G(O) subunit gamma-7 [K04543]
  GNG8 (101116593): guanine nucleotide-binding protein G(I)/G(S)/G(O) subunit gamma-8 [K04544]
  GNG10 (114112926): guanine nucleotide-binding protein G(I)/G(S)/G(O) subunit gamma-10 [K04545]
  GNG11 (100192421): guanine nucleotide-binding protein G(I)/G(S)/G(O) subunit gamma-11 [K04546]
  GNG13 (101112183): guanine nucleotide-binding protein G(I)/G(S)/G(O) subunit gamma-13 [K04547]
  GNGT1 (101114097): guanine nucleotide-binding protein G(T) subunit gamma-T1 isoform X1 [K04548]
  GNGT2 (105608415): guanine nucleotide-binding protein G(I)/G(S)/G(O) subunit gamma-T2 [K04549]
  GABBR2 (101103544): gamma-aminobutyric acid type B receptor subunit 2 isoform X1 [K04615]
  GABBR1 (101110007): gamma-aminobutyric acid type B receptor subunit 1 isoform X1 [K04615]
  GNAI2 (100302341): guanine nucleotide-binding protein G(i) subunit alpha-2 [K04630]
  GNAI3 (101103693): guanine nucleotide-binding protein G(i) subunit alpha-3 [K04630]
  GNAI1 (101116393): guanine nucleotide-binding protein G(i) subunit alpha-1 [K04630]
  101102411: neuroendocrine secretory protein 55 [K04632]
  GNAS (101115640): guanine nucleotide-binding protein G(s) subunit alpha isoforms short isoform X5 [K04632]
  CACNA1B (101122774): voltage-dependent N-type calcium channel subunit alpha-1B [K04849]
  KCNJ3 (101115095): G protein-activated inward rectifier potassium channel 1 isoform X1 [K04997]
  KCNJ5 (101116101): G protein-activated inward rectifier potassium channel 4 [K04999]
  KCNJ6 (101117719): G protein-activated inward rectifier potassium channel 2 [K05000]
  KCNJ9 (101102032): G protein-activated inward rectifier potassium channel 3 [K05002]
  GABRA3 (101113565): gamma-aminobutyric acid receptor subunit alpha-3 [K05175]
  GABRA5 (101115159): gamma-aminobutyric acid receptor subunit alpha-5 [K05175]
  GABRA6 (101117503): gamma-aminobutyric acid receptor subunit alpha-6 isoform X1 [K05175]
  GABRA1 (101117759): gamma-aminobutyric acid receptor subunit alpha-1 [K05175]
  GABRA2 (101121265): gamma-aminobutyric acid receptor subunit alpha-2 isoform X1 [K05175]
  GABRA4 (101121776): gamma-aminobutyric acid receptor subunit alpha-4 [K05175]
  GABRB2 (100913155): gamma-aminobutyric acid receptor subunit beta-2 precursor [K05181]
  GABRB3 (101114905): gamma-aminobutyric acid receptor subunit beta-3 isoform X1 [K05181]
  GABRB1 (101122358): gamma-aminobutyric acid receptor subunit beta-1 [K05181]
  GABRD (101122539): gamma-aminobutyric acid receptor subunit delta isoform X1 [K05184]
  GABRE (101106150): gamma-aminobutyric acid receptor subunit epsilon [K05185]
  GABRG3 (101108521): gamma-aminobutyric acid receptor subunit gamma-3 [K05186]
  GABRG2 (101118526): gamma-aminobutyric acid receptor subunit gamma-2 isoform X1 [K05186]
  GABRG1 (101121012): gamma-aminobutyric acid receptor subunit gamma-1 [K05186]
  GABRP (101106625): gamma-aminobutyric acid receptor subunit pi isoform X1 [K05189]
  GABRR3 (101104110): gamma-aminobutyric acid receptor subunit rho-3 [K05190]
  101110852: gamma-aminobutyric acid receptor subunit rho-2 isoform X2 [K05190]
  101114365: gamma-aminobutyric acid receptor subunit rho-1 [K05190]
  GABRQ (101113305): gamma-aminobutyric acid receptor subunit theta [K05192]
  GNB3 (101110493): guanine nucleotide-binding protein G(I)/G(S)/G(T) subunit beta-3 [K07825]
  GNG2 (101106689): guanine nucleotide-binding protein G(I)/G(S)/G(O) subunit gamma-2 [K07826]
  ADCY1 (101117327): adenylate cyclase type 1 isoform X1 [K08041; EC 4.6.1.1]
  ADCY2 (101102089): adenylate cyclase type 2 [K08042; EC 4.6.1.1]
  ADCY3 (101108203): adenylate cyclase type 3 isoform X1 [K08043; EC 4.6.1.1]
  ADCY4 (101119139): adenylate cyclase type 4 isoform X1 [K08044; EC 4.6.1.1]
  ADCY5 (105602258): adenylate cyclase type 5 [K08045; EC 4.6.1.1]
  ADCY6 (101105735): adenylate cyclase type 6 isoform X2 [K08046; EC 4.6.1.1]
  ADCY7 (101112667): adenylate cyclase type 7 isoform X7 [K08047; EC 4.6.1.1]
  ADCY8 (101121944): adenylate cyclase type 8 isoform X1 [K08048; EC 4.6.1.1]
  ADCY9 (101122401): adenylate cyclase type 9 [K08049; EC 4.6.1.1]
  GRK6 (101107019): G protein-coupled receptor kinase 6 isoform X1 [K08291; EC 2.7.11.16]
  GRK5 (101107151): G protein-coupled receptor kinase 5 isoform X2 [K08291; EC 2.7.11.16]
  101120060: LOW QUALITY PROTEIN: G protein-coupled receptor kinase 5-like [K08291; EC 2.7.11.16]
  GRK4 (101122439): G protein-coupled receptor kinase 4 isoform X3 [K08291; EC 2.7.11.16]
  PDE4D (101108953): cAMP-specific 3',5'-cyclic phosphodiesterase 4D isoform X1 [K13293; EC 3.1.4.53]
  PDE4C (101111282): cAMP-specific 3',5'-cyclic phosphodiesterase 4C isoform X1 [K13293; EC 3.1.4.53]
  PDE4B (101111757): cAMP-specific 3',5'-cyclic phosphodiesterase 4B isoform X4 [K13293; EC 3.1.4.53]
  101117505: cAMP-specific 3',5'-cyclic phosphodiesterase 4A isoform X3 [K13293; EC 3.1.4.53]
  PDE3B (101121291): cGMP-inhibited 3',5'-cyclic phosphodiesterase 3B isoform X1 [K13296; EC 3.1.4.17]
  PDE11A (101103537): dual 3',5'-cyclic-AMP and -GMP phosphodiesterase 11A isoform X1 [K13298; EC 3.1.4.17, 3.1.4.35]
  PDE1B (101118773): dual specificity calcium/calmodulin-dependent 3',5'-cyclic nucleotide phosphodiesterase 1B isoform X1 [K13755; EC 3.1.4.17]
  PDE1A (101119369): dual specificity calcium/calmodulin-dependent 3',5'-cyclic nucleotide phosphodiesterase 1A isoform X3 [K13755; EC 3.1.4.17]
  PDE1C (101121508): dual specificity calcium/calmodulin-dependent 3',5'-cyclic nucleotide phosphodiesterase 1C isoform X9 [K13755; EC 3.1.4.17]
  SLC32A1 (101105268): vesicular inhibitory amino acid transporter [K15015]
  PDE2A (101122722): cGMP-dependent 3',5'-cyclic phosphodiesterase isoform X2 [K18283; EC 3.1.4.17]
  PDE7B (101111290): cAMP-specific 3',5'-cyclic phosphodiesterase 7B isoform X2 [K18436; EC 3.1.4.53]
  PDE7A (101120417): high affinity cAMP-specific 3',5'-cyclic phosphodiesterase 7A isoform X3 [K18436; EC 3.1.4.53]
  PDE8A (101105363): high affinity cAMP-specific and IBMX-insensitive 3',5'-cyclic phosphodiesterase 8A isoform X3 [K18437; EC 3.1.4.53]
  PDE8B (101107286): LOW QUALITY PROTEIN: high affinity cAMP-specific and IBMX-insensitive 3',5'-cyclic phosphodiesterase 8B [K18437; EC 3.1.4.53]
  PDE10A (101114027): cAMP and cAMP-inhibited cGMP 3',5'-cyclic phosphodiesterase 10A isoform X3 [K18438; EC 3.1.4.17, 3.1.4.35]
  PDE3A (101115870): cGMP-inhibited 3',5'-cyclic phosphodiesterase 3A [K19021; EC 3.1.4.17]
  PRKCB (101118410): protein kinase C beta type isoform X1 [K19662; EC 2.7.11.13]
  PRKCG (101116423): protein kinase C gamma type [K19663; EC 2.7.11.13]
